Oxidative phosphorylation - Acyrthosiphon pisum (pea aphid)
KEGG pathway api00190
Organism: Acyrthosiphon pisum (pea aphid) (Eukaryotes > Animals > Insects > other Insecta)
Projected from a reference pathway through KEGG orthologs, so not all of it need apply to this organism.
Class: Metabolism > Energy metabolism

Reactions
* Succinate + Quinone => Fumarate + Hydroquinone. Quinone + Succinate <=> Hydroquinone + Fumarate (R02164, EC 1.3.5.1). Catalysed by succinate dehydrogenase (ubiquinone) flavoprotein subunit: SdhA (100166540); succinate dehydrogenase (ubiquinone) iron-sulfur subunit: Sdhb (100162363); succinate dehydrogenase (ubiquinone) cytochrome b560 subunit: 100165770; succinate dehydrogenase (ubiquinone) membrane anchor subunit: 100165798, 100166213.
* Ubiquinone + NADH + H+ => Ubiquinol + NAD+. Ubiquinone + NADH + H+ + 4 H+ <=> Ubiquinol + NAD+ + 4 H+ (R11945, EC 7.1.1.2). Catalysed by NADH-ubiquinone oxidoreductase chain 1: ND1 (7055886); NADH-ubiquinone oxidoreductase chain 2: ND2 (7055887); NADH-ubiquinone oxidoreductase chain 3: ND3 (7055880); NADH-ubiquinone oxidoreductase chain 4: ND4 (7055882); NADH-ubiquinone oxidoreductase chain 4L: ND4L (7055883); NADH-ubiquinone oxidoreductase chain 5: ND5 (7055881); NADH-ubiquinone oxidoreductase chain 6: ND6 (7055884); NADH dehydrogenase (ubiquinone) Fe-S protein 1: ND-75 (100162912); NADH dehydrogenase (ubiquinone) Fe-S protein 2: ND-49 (100160406); NADH dehydrogenase (ubiquinone) Fe-S protein 3: ND-30 (100163358); NADH dehydrogenase (ubiquinone) Fe-S protein 7: 100167444; NADH dehydrogenase (ubiquinone) Fe-S protein 8: ND-23 (100168704); NADH dehydrogenase (ubiquinone) flavoprotein 1: ND-51 (100158672); NADH dehydrogenase (ubiquinone) flavoprotein 2: ND-24 (100161633).
* Ubiquinone + Succinate <=> Ubiquinol + Fumarate (R13223, EC 1.3.5.1). Catalysed by succinate dehydrogenase (ubiquinone) flavoprotein subunit: SdhA; succinate dehydrogenase (ubiquinone) iron-sulfur subunit: Sdhb.

Other genes on the map
* ND-18 (100164295): NADH dehydrogenase (ubiquinone) Fe-S protein 4 [K03937]
* ND-15 (100163303): NADH dehydrogenase [ubiquinone] iron-sulfur protein 5 [K03938]
* ND-13A (100159370): NADH dehydrogenase [ubiquinone] iron-sulfur protein 6, mitochondrial [K03939]
* NdufV3 (100572234): NADH dehydrogenase [ubiquinone] flavoprotein 3, mitochondrial [K03944]
* ND-MWFE (100159988): uncharacterized protein LOC100159988 [K03945]
* ND-B8 (100167589): NADH dehydrogenase [ubiquinone] 1 alpha subcomplex subunit 2 [K03946]
* ND-MLRQ (100169118): cytochrome c oxidase subunit NDUFA4 [K03948]
* ND-13B (100167422): NADH dehydrogenase [ubiquinone] 1 alpha subcomplex subunit 5 [K03949]
* ND-B14 (100160353): NADH dehydrogenase [ubiquinone] 1 alpha subcomplex subunit 6-like [K03950]
* ACYPI25621 (100573560): uncharacterized protein LOC100573560 [K03951]
* ND-19 (100167023): NADH dehydrogenase [ubiquinone] 1 alpha subcomplex subunit 8 [K03952]
* ND-39 (100166301): NADH dehydrogenase [ubiquinone] 1 alpha subcomplex subunit 9, mitochondrial [K03953]
* ND-42 (100166408): NADH dehydrogenase [ubiquinone] 1 alpha subcomplex subunit 10, mitochondrial [K03954]
* 100159145: Acyl carrier protein, mitochondrial-like [K03955]
* 100166849: uncharacterized protein LOC100166849 [K03955]
* ND-B14.7 (100166499): NADH dehydrogenase [ubiquinone] 1 alpha subcomplex subunit 11 [K03956]
* ND-B17.2 (100166979): NADH dehydrogenase [ubiquinone] 1 alpha subcomplex subunit 12 [K11352]
* ND-B16.6 (100160917): NADH dehydrogenase [ubiquinone] 1 alpha subcomplex subunit 13-like [K11353]
* ND-MNLL (100302105): uncharacterized protein LOC100302105 [K03957]
* Ndufb2 (100302482): NADH dehydrogenase (ubiquinone) 1 beta subcomplex, 2, 8kDa [K03958]
* 115032983: uncharacterized protein LOC115032983 [K03958]
* Ndufb3 (100167861): NADH dehydrogenase [ubiquinone] 1 beta subcomplex subunit 3 [K03959]
* 100568706: NADH dehydrogenase [ubiquinone] 1 beta subcomplex subunit 3-like [K03959]
* ND-B15 (100165200): uncharacterized protein LOC100165200 [K03960]
* ND-SGDH (100160116): NADH:ubiquinone oxidoreductase NDUFB5/SGDH subunit-like [K03961]
* ND-B17 (100166582): uncharacterized protein LOC100166582 [K03962]
* ND-B18 (100159014): NADH dehydrogenase [ubiquinone] 1 beta subcomplex subunit 7 [K03963]
* ND-ASHI (100163541): NADH dehydrogenase [ubiquinone] 1 beta subcomplex subunit 8, mitochondrial [K03964]
* ND-B22 (100165246): NADH dehydrogenase [ubiquinone] 1 beta subcomplex subunit 9 [K03965]
* ND-PDSW (100168399): NADH dehydrogenase [ubiquinone] 1 beta subcomplex subunit 10 [K03966]
* NP15.6 (100167814): NADH dehydrogenase [ubiquinone] 1 beta subcomplex subunit 11, mitochondrial [K11351]
* ND-B14.5B (100169188): NADH dehydrogenase [ubiquinone] 1 subunit C2 [K03968]
* Rfesp (100161745): rieske iron-sulfur protein [K00411; EC 7.1.1.8]
* 100570317: cytochrome b-c1 complex subunit Rieske, mitochondrial-like [K00411; EC 7.1.1.8]
* CYTB (7055885): cytochrome b [K00412]
* 100158664: cytochrome c1-like [K00413]
* 100167598: cytochrome c1-like [K00413]
* UQCR-C2 (100163008): cytochrome b-c1 complex subunit 2, mitochondrial [K00415]
* 100163409: cytochrome b-c1 complex subunit 6, mitochondrial [K00416]
* Uqcrb (100158770): ubiquinol-cytochrome c reductase binding protein [K00417]
* UQCR-Q (100302483): ubiquinol-cytochrome c reductase, complex III subunit VII, 9.5kDa [K00418]
* ox (100573220): cytochrome b-c1 complex subunit 9 [K00419]
* UQCR11 (100484984): cytochrome b-c1 complex subunit 10 [K00420]
* Cox10 (100168441): heme A:farnesyltransferase [K02257; EC 2.5.1.141]
* 100570971: protoheme IX farnesyltransferase, mitochondrial-like [K02257; EC 2.5.1.141]
* COX3 (7055879): cytochrome c oxidase subunit III [K02262]
* COX1 (7055888): cytochrome c oxidase subunit I [K02256; EC 7.1.1.9]
* COX2 (7055876): cytochrome c oxidase subunit II [K02261]
* 100158698: cytochrome c oxidase polypeptide IV-like [K02263]
* COX5A (100166105): cytochrome c oxidase subunit Va-like [K02264]
* 100165918: cytochrome c oxidase subunit 5B, mitochondrial [K02265]
* 100169591: cytochrome c oxidase subunit 5B, mitochondrial [K02265]
* ACYPI23643 (103308137): cytochrome c oxidase subunit 6A2, mitochondrial-like [K02266]
* 100569599: cytochrome c oxidase subunit 6B2 isoform X2 [K02267]
* 100160939: cytochrome c oxidase subunit 6C [K02268]
* Cox7c (100302484): cytochrome c oxidase subunit VIIc [K02272]
* 100573388: cytochrome c oxidase subunit 7C, mitochondrial [K02272]
* Cox11 (100160027): cytochrome c oxidase assembly protein COX11, mitochondrial [K02258]
* 100159870: cytochrome c oxidase assembly protein COX15 homolog [K02259; EC 1.17.99.9]
* Cox17 (100573623): cytochrome c oxidase copper chaperone [K02260]
* 100144895: cytochrome c-like protein [K08738]
* 100166554: cytochrome c [K08738]
* blw (100159229): ATP synthase subunit alpha, mitochondrial [K02132]
* ATPsynbeta (100144918): ATP synthase subunit beta, mitochondrial [K02133; EC 7.1.2.2]
* ATPsyngamma (100144909): mitochondrial ATP synthase gamma-subunit [K02136]
* 100159890: ATP synthase subunit gamma, mitochondrial-like [K02136]
* 100166699: ATP synthase subunit gamma, mitochondrial-like [K02136]
* 103310678: ATP synthase subunit gamma, mitochondrial-like [K02136]
* ATPsyndelta (100166122): ATP synthase subunit delta, mitochondrial [K02134]
* sun (100144904): stunted-like isoform A [K02135]
* ATPsynO (100144908): ATP synthase, H+ transporting, mitochondrial F1 complex, O subunit [K02137]
* ATP6 (7055878): ATP synthase F0 subunit 6 [K02126]
* ATPsynB (100158834): ATP synthase subunit b, mitochondrial-like [K02127]
* 100159512: ATP synthase subunit b, mitochondrial-like [K02127]
* 100164274: uncharacterized protein LOC100164274 [K02127]
* 100169133: ATP synthase subunit b, mitochondrial-like [K02127]
* 100569679: ATP synthase subunit b, mitochondrial-like [K02127]
* ATPsynC (100144869): ATP synthase c-subunit-like [K02128]
* Atpsyn-d (100144799): ATP synthase, subunit d [K02138]
* 100165336: ATP synthase subunit e, mitochondrial [K02129]
* 103310312: ATP synthase subunit e, mitochondrial-like [K02129]
* 100145833: mitochondrial ATP synthase F chain-like [K02130]
* 100573406: putative ATP synthase subunit f, mitochondrial [K02130]
* Atp5l (100144898): ATP synthase, H+ transporting, mitochondrial F0 complex, subunit G [K02140]
* ATPsynCF6 (100161702): ATP synthase-coupling factor 6, mitochondrial [K02131]
* ATP8 (7055877): ATP synthase F0 subunit 8 [K02125]
* 100161355: V-type proton ATPase catalytic subunit A [K02145; EC 7.1.2.2]
* Vha55 (100572714): V-type proton ATPase subunit B [K02147]
* Vha44 (100165610): V-type proton ATPase subunit C [K02148]
* Vha36 (100145841): vacuolar ATPase subunit D [K02149]
* Vha26 (100165126): V-type proton ATPase subunit E-like [K02150]
* 103309503: V-type proton ATPase subunit E [K02150]
* Vha14-1 (100145840): vacuolar H[+] ATPase 14kD subunit [K02151]
* 100144888: vacuolar ATP synthase subunit G-like protein [K02152]
* 100571587: V-type proton ATPase subunit G [K02152]
* 115033272: V-type proton ATPase subunit G-like [K02152]
* VhaSFD (100161058): V-type proton ATPase subunit H [K02144]
* Vha100-2 (100161363): V-type proton ATPase 116 kDa subunit a isoform X1 [K02154]
* 100164844: V-type proton ATPase 116 kDa subunit a-like [K02154]
* 100166586: V-type proton ATPase 116 kDa subunit a isoform X4 [K02154]
* Vha16 (100162391): V-type proton ATPase 16 kDa proteolipid subunit [K02155]
* VhaPPA1-1 (100165919): vacuolar ATP synthase 21 kDa proteolipid subunit-like [K03661]
* VhaAC39-1 (100161987): V-type proton ATPase subunit d [K02146]
* 100571036: V-type proton ATPase subunit e 2 [K02153]
* VhaAC45 (100169264): uncharacterized protein LOC100169264 precursor [K03662]
* 100159757: inorganic pyrophosphatase [K11726; EC 3.6.1.1]
* 100165677: inorganic pyrophosphatase [K11726; EC 3.6.1.1]
* 100571140: inorganic pyrophosphatase [K11726; EC 3.6.1.1]

Modules complete in this genome
* NADH:ubiquinone oxidoreductase, mitochondria (M00142)
* NADH dehydrogenase (ubiquinone) Fe-S protein/flavoprotein complex, mitochondria (M00143)
* Succinate dehydrogenase (ubiquinone) (M00148)
* Cytochrome bc1 complex respiratory unit (M00151)
* F-type ATPase, eukaryotes (M00158)
* V-type ATPase, eukaryotes (M00160)
